GDP-alpha-D-mannose biosynthesis in Nyssa sinensis

Class: Nucleotide-sugar biosynthesis. Proteins placed by automatic annotation (unreviewed entries).

Sub-pathway: alpha-D-mannose 1-phosphate from D-fructose 6-phosphate
Step 1 of 2: mannose-6-phosphate isomerase (EC 5.3.1.8). Genes: F0562_004224 (A0A5J5BXI9)
  D-mannose 6-phosphate = D-fructose 6-phosphate [RHEA:12356]
Step 2 of 2: phosphomannomutase (EC 5.4.2.8). Genes: F0562_019193 (A0A5J4ZDY7), F0562_014860 (A0A5J4ZRZ7)
  alpha-D-mannose 1-phosphate = D-mannose 6-phosphate [RHEA:11140]

Not placed at a step:
Other members. Genes: F0562_016280 (A0A5J4ZMM8), F0562_031639 (A0A5J5AV67), F0562_026374 (A0A5J5BCQ8), F0562_004225 (A0A5J5BYT1)
